Choline biosynthesis I

Organism: Oryza meridionalis
Source: Plant Reactome R-OME-1119556; GO: choline biosynthetic process (GO:0042425)

Inferred computationally, by protein orthology, from the curated rice pathway; names of forms and residue numbers follow that pathway's proteins.

Parent pathway: Fatty acid and lipid metabolism

Steps in order:

(1) L-serine->ethanolamine+CO2
Inputs: L-Ser
Outputs: ETA + CO2
Location: cytosol
Catalyst: Serine decarboxylase, carboxy-lyase activity (EC 4.1.1)
Where:
  L-Ser = L-serine zwitterion
  ETA = ethanolaminium(1+)
  Serine decarboxylase = any of OMERI10G00170, OMERI02G19560
Followed by: step 2

(2) ethanolamine+ATP->phosphoryl-ethanolamine+ADP
Inputs: ETA + ATP
Outputs: PETA + ADP
Location: cytosol
Catalyst: Ethanolamine kinase, ethanolamine kinase activity (EC 2.7.1.82)
Where:
  PETA = O-phosphoethanolamine
  Ethanolamine kinase = any of OMERI01G26860, OMERI01G26430, OMERI09G09080
Followed by: step 3

(3) phosphoryl-ethanolamine+SAM->N-methylethanolamine phosphate+SAH
Inputs: PETA + AdoMet
Outputs: N-methylethanolamine phosphate + AdoHcy
Location: cytosol
Where:
  AdoMet = S-adenosyl-L-methionine zwitterion
  AdoHcy = S-adenosyl-L-homocysteine zwitterion
Followed by: step 4

(4) N-methylethanolamine phosphate+SAM->N-dimethylethanolamine phosphate+SAH
Inputs: N-methylethanolamine phosphate + AdoMet
Outputs: N,N-dimethylethanolamine phosphate + AdoHcy
Location: cytosol
Catalyst: Phosphoethanolamine N-methyltransferase, phosphoethanolamine N-methyltransferase activity (EC 2.1.1.103)
Where:
  Phosphoethanolamine N-methyltransferase = any of OMERI05G22040, OMERI01G25290
Followed by: step 5

(5) N-dimethylethanolamine phosphate+SAM->phosphoryl-choline+SAH
Inputs: N,N-dimethylethanolamine phosphate + AdoMet
Outputs: ChoP + AdoHcy
Location: cytosol
Where:
  ChoP = phosphocholine

Participating genes (7): OMERI01G25290, OMERI01G26430, OMERI01G26860, OMERI02G19560, OMERI05G22040, OMERI09G09080, OMERI10G00170